CTP biosynthesis via de novo pathway in Aequorivita antarctica

Class: Pyrimidine metabolism. Proteins placed by automatic annotation (unreviewed entries).

Sub-pathway: UDP from UMP (UMPK route)
Step 1 of 1: UMP kinase (EC 2.7.4.22). Genes: pyrH (ESU54_02010, A0A5C6Z464)
  UMP + ATP = UDP + ADP [RHEA:24400]

Sub-pathway: CTP from UDP
Step 2 of 2: CTP synthase (glutamine hydrolyzing) (EC 6.3.4.2). Genes: pyrG (ESU54_13690, A0A5C6YYG9)
  UTP + L-glutamine + ATP + H2O = CTP + L-glutamate + ADP + phosphate + 2 H(+) [RHEA:26426]
  UTP + NH4(+) + ATP = CTP + ADP + phosphate + 2 H(+) [RHEA:16597]
  L-glutamine + H2O = L-glutamate + NH4(+) [RHEA:15889]
